A KEGG organism pathway
Organism: Temnothorax longispinosus (Eukaryotes > Animals > Insects > Hymenoptera)
Projected from a reference pathway through KEGG orthologs, so not all of it need apply to this organism.
Only part of this genome's gene assignments is listed here.

Interactions and regulation (reference wiring, genes placed by orthology)
Rab5 binds Pi3k59f.
The complex of Dhc64c/Sw + Rab7 binds 139821187 [TUBA].

Genes
Pi3k59f (139819288): phosphatidylinositol 3-kinase [K00914; EC 2.7.1.137]
Fab1 (139813652): 1-phosphatidylinositol-3-phosphate 5-kinase [K00921; EC 2.7.1.150]
Pi3k92e (139812458): phosphatidylinositol-4,5-bisphosphate 3-kinase catalytic subunit alpha/beta/delta [K00922; EC 2.7.1.153]
139814276: alkaline phosphatase isoform X1 [K01077; EC 3.1.3.1]
139815236: alkaline phosphatase [K01077; EC 3.1.3.1]
139817715: alkaline phosphatase 4-like [K01077; EC 3.1.3.1]
139817716: alkaline phosphatase 4-like [K01077; EC 3.1.3.1]
Ctsl1 (139816358): cathepsin L [K01365; EC 3.4.22.15]
139813087: lysosomal aspartic protease-like isoform X1 [K01379; EC 3.4.23.5]
139817805: lysosomal aspartic protease-like [K01379; EC 3.4.23.5]
139818182: lysosomal aspartic protease-like [K01379; EC 3.4.23.5]
139824211: lysosomal aspartic protease-like [K01379; EC 3.4.23.5]
Shi (139809806): dynamin 1/3 [K01528; EC 3.6.5.5]
Vhasfd (139809809): V-type H+-transporting ATPase subunit H [K02144]
139810938: V-type H+-transporting ATPase subunit A [K02145; EC 7.1.2.2]
Vhaac39-1 (139814366): V-type H+-transporting ATPase subunit d [K02146]
Vha55 (139807853): V-type H+-transporting ATPase subunit B [K02147]
Vha44 (139820540): V-type H+-transporting ATPase subunit C [K02148]
Vha36-1 (139819198): V-type H+-transporting ATPase subunit D [K02149]
139819388: V-type H+-transporting ATPase subunit D [K02149]
Vha26 (139814455): V-type H+-transporting ATPase subunit E [K02150]
Vha14-1 (139822349): V-type H+-transporting ATPase subunit F [K02151]
Vha13 (139820677): V-type H+-transporting ATPase subunit G [K02152]
139813157: V-type H+-transporting ATPase subunit e [K02153]
Vha100-1 (139821530): V-type H+-transporting ATPase subunit a [K02154]
Vha100-2 (139822663): V-type H+-transporting ATPase subunit a [K02154]
Vha16 (139815039): V-type H+-transporting ATPase 16kDa proteolipid subunit [K02155]
Pi3k21b (139816758): phosphoinositide-3-kinase regulatory subunit alpha/beta/delta [K02649]
139807947: V-type H+-transporting ATPase S1 subunit [K03662]
Mtl (139810618): Ras-related C3 botulinum toxin substrate 1 [K04392]
139815542: Ras-related C3 botulinum toxin substrate 1 [K04392]
Rac1 (139820472): Ras-related C3 botulinum toxin substrate 1 [K04392]
Dctn1-p150 (139808997): dynactin 1 [K04648]
Tsp (139818201): thrombospondin 2/3/4/5 [K04659]
139816693: actin related protein 1 [K05692]
139820128: actin, muscle [K05692]
139820129: actin-5, muscle-specific [K05692]
139807987: integrin beta 1 [K05719]
Mys (139821673): integrin beta 1 [K05719]
Lamp1 (139820747): lysosomal-associated membrane protein 1/2 [K06528]
139819226: protein transport protein SEC61 subunit gamma and related proteins [K07342]
139821187: tubulin alpha-1C chain isoform X1 [K07374]
Rab27 (139808760): Ras-related protein Rab-27A [K07885]
Rab5 (139818868): Ras-related protein Rab-5B [K07888]
Rab7 (139814351): Ras-related protein Rab-7A [K07897; EC 3.6.5.2]
139814505: calnexin [K08054]
Calr (139816649): calreticulin [K08057]
Vps15 (139821942): phosphoinositide-3-kinase, regulatory subunit 4 [K08333; EC 2.7.11.1]
Atg6 (139818789): beclin [K08334]
Atg12 (139822673): ubiquitin-like protein ATG12 [K08336]
Atg7 (139814394): ubiquitin-like modifier-activating enzyme ATG7 [K08337]
Atg5 (139819903): autophagy-related protein 5 [K08339]
Atg8a (139823070): GABA(A) receptor-associated protein [K08341]
Atg4b (139822530): cysteine protease ATG4 [K08342; EC 3.4.22.-]
Atg4a (139822549): cysteine protease ATG4 [K08342; EC 3.4.22.-]
Atg3 (139819274): ubiquitin-like-conjugating enzyme ATG3 [K08343]
Syx7 (139812676): syntaxin 7 [K08488]
Syx18 (139821828): syntaxin 18 [K08492]
Sec22 (139820084): vesicle transport protein SEC22 [K08517]
Sec61beta (139819533): protein transport protein SEC61 subunit beta [K09481]
139816895: cation-dependent mannose-6-phosphate receptor [K10089]
Dhc64c (139808741): dynein cytoplasmic 1 heavy chain [K10413]
Sw (139818799): dynein cytoplasmic 1 intermediate chain [K10415]
139810710: dynein cytoplasmic 2 light intermediate chain [K10417]
Robl (139820025): dynein light chain roadblock-type [K10419]
Dlc90f (139815864): dynein light chain Tctex-type 1/3 [K10420]
Dctn2-p50 (139809279): dynactin 2 [K10424]
139821088: dynactin 3 [K10425]
Dctn4-p62 (139820486): dynactin 4 [K10426]
139809756: dynactin 5 [K10427]
Dctn6-p27 (139814129): dynactin 6 [K10428]
139817170: microtubule-associated protein 1 light chain [K10435]
Sec61alpha (139816561): protein transport protein SEC61 subunit alpha [K10956]
139809132: aminopeptidase N-like [K11140; EC 3.4.11.2]
139810602: aminopeptidase N-like [K11140; EC 3.4.11.2]
139813632: aminopeptidase N-like [K11140; EC 3.4.11.2]
139814232: aminopeptidase N isoform X1 [K11140; EC 3.4.11.2]
139817683: aminopeptidase N-like [K11140; EC 3.4.11.2]
139820267: aminopeptidase N-like [K11140; EC 3.4.11.2]
139820270: aminopeptidase N-like [K11140; EC 3.4.11.2]
139820302: aminopeptidase N-like isoform X1 [K11140; EC 3.4.11.2]
139820303: glutamyl aminopeptidase-like isoform X1 [K11140; EC 3.4.11.2]
139820524: aminopeptidase N-like [K11140; EC 3.4.11.2]
139821506: aminopeptidase N-like isoform X1 [K11140; EC 3.4.11.2]
139822802: aminopeptidase N-like [K11140; EC 3.4.11.2]
Hrs (139814105): hepatocyte growth factor-regulated tyrosine kinase substrate [K12182]
Nos (139812518): nitric-oxide synthase, brain [K13240; EC 1.14.13.39]
Nsyb (139823067): vesicle-associated membrane protein 2 [K13504]
Syb (139823069): vesicle-associated membrane protein 2 [K13504]
139811001: scavenger receptor class B member 1 isoform X1 [K13885]
139813336: lysozyme C [K13915; EC 3.2.1.17]
139822975: centractin [K16575]
Arp10 (139809174): actin-related protein 10 [K16576]
139809616: lactotransferrin [K17283; EC 3.4.21.-]
Atg16 (139823347): autophagy-related protein 16-1 [K17890]
Rubicon (139821496): run domain Beclin-1 interacting and cysteine-rich containing protein [K19330]
Rabex-5 (139819831): Rab5 GDP/GTP exchange factor [K20131]
139821472: oxysterol-binding protein-related protein 1/2 [K20174]
Vps11 (139822995): vacuolar protein sorting-associated protein 11 [K20179]
Vps16a (139821104): vacuolar protein sorting-associated protein 16 [K20180]
Dor (139822436): vacuolar protein sorting-associated protein 18 [K20181]
Car (139814378): vacuolar protein sorting-associated protein 33A [K20182]
139824049: vacuolar protein sorting-associated protein 33A [K20182]
Vps39 (139811043): Vam6/Vps39-like protein vacuolar protein sorting-associated protein 39 [K20183]
Lt (139824484): vacuolar protein sorting-associated protein 41 [K20184]
Mon1 (139817301): vacuolar fusion protein MON1 [K20195]
Uvrag (139823021): UV radiation resistance-associated gene protein [K21249]
Ccz1 (139820209): vacuolar fusion protein CCZ1, animal type [K27045]
Gapvd1 (139809631): GTPase-activating protein and VPS9 domain-containing protein 1 [K27566]

This pathway is Phagosome - Temnothorax longispinosus.
KEGG pathway tln04145
Class: Cellular Processes > Transport and catabolism

Phagocytosis is the process of taking in relatively large particles by a cell, and is a central mechanism in the tissue remodeling, inflammation, and defense against infectious agents. A phagosome is formed when the specific receptors on the phagocyte surface recognize ligands on the particle surface. After formation, nascent phagosomes progressively acquire digestive characteristics. This maturation of phagosomes involves regulated interaction with the other membrane organelles, including recycling endosomes, late endosomes and lysosomes. The fusion of phagosomes and lysosomes releases toxic products that kill most bacteria and degrade them into fragments. However, some bacteria have strategies to escape the bactericidal mechanisms associated with phagocytosis and survive within host phagocytes.
